Ascorbate and aldarate metabolism - Aeromicrobium sp. A1-2
KEGG pathway aeb00053
Organism: Aeromicrobium sp. A1-2 (Prokaryotes > Bacteria > Actinomycetota > Aeromicrobium)
The steps and any description are KEGG's general ones. This genome's genes are matched to them by orthology.
Class: Metabolism > Carbohydrate metabolism

Reactions:
* L-Gulonate <=> L-Gulono-1,4-lactone. L-Gulono-1,4-lactone + H2O <=> L-Gulonate (R02933, EC 3.1.1.17). Catalysed by gluconolactonase: C6I20_02980.
* GDP-mannose <=> GDP-L-galactose (R00889, EC 5.1.3.18). Catalysed by GDP-D-mannose 3', 5'-epimerase: C6I20_14180.
* D-Glucuronolactone <=> D-Glucarate. D-Glucuronolactone + NAD+ + 2 H2O <=> D-Glucarate + NADH + H+ (R02957, EC 1.2.1.3). Catalysed by aldehyde dehydrogenase (NAD+): C6I20_02215.
* 2,5-Dioxopentanoate <=> 2-Oxoglutarate. 2,5-Dioxopentanoate + NADP+ + H2O <=> 2-Oxoglutarate + NADPH + H+ (R00264, EC 1.2.1.3). Catalysed by aldehyde dehydrogenase (NAD+): C6I20_02215.
* D-Galacturonate => D-Galactaro-1,5-lactone. D-Galacturonate + NAD+ <=> D-Galactaro-1,5-lactone + NADH + H+ (R10841, EC 1.1.1.203). Catalysed by uronate dehydrogenase: C6I20_02235.
* GDP-mannose <=> GDP-L-gulose (R07672, EC 5.1.3.18). Catalysed by GDP-D-mannose 3', 5'-epimerase: C6I20_14180.
* GDP-L-gulose <=> GDP-L-galactose (R07673, EC 5.1.3.-). Catalysed by GDP-D-mannose 3', 5'-epimerase: C6I20_14180.
